Organism: Musa acuminata
Source: MapMan bin assignment (PLAZA 5.0)

Subfamily ABCB transporter (23):
Ma01_g11610 Ma01_g11620 Ma01_g17310 Ma02_g09200 Ma02_g22070 Ma03_g09490 Ma03_g12600 Ma03_g12620 Ma03_g18820 Ma04_g04450 Ma04_g09970 Ma04_g12090 Ma04_g17560 Ma04_g19790 Ma04_g26720 Ma06_g08640 Ma06_g28080 Ma07_g00470 Ma08_g30300 Ma08_g32430 Ma09_g16000 Ma10_g09030 Ma11_g10850

Subfamily ABCC transporter (17):
Ma02_g04200, Ma05_g19360, Ma05_g20450, Ma05_g21660, Ma05_g21680, Ma05_g27720, Ma06_g33650, Ma07_g03510, Ma08_g12530, Ma08_g33580, Ma10_g14740, Ma10_g27900, Ma10_g28480, Ma11_g02290, Ma11_g21540, Ma11_g21560, Ma11_g25060

Subfamily ABCD transporter (3):
Ma02_g21890, Ma06_g08960, Ma03_g19890

MapMan bin: Solute transport > primary active transport > ABC superfamily > ABC1 family
Identifier: 24.1.3.1
Parent bin: Solute transport > primary active transport > ABC superfamily
Child terms with annotated genes: Solute transport > primary active transport > ABC superfamily > ABC1 family > subfamily ABCB transporter (23); Solute transport > primary active transport > ABC superfamily > ABC1 family > subfamily ABCC transporter (17); Solute transport > primary active transport > ABC superfamily > ABC1 family > subfamily ABCD transporter (3)
